5-phospho-alpha-D-ribose 1-diphosphate biosynthesis in Pseudoalteromonas luteoviolacea DSM 6061

Class: Metabolic intermediate biosynthesis. Proteins placed by automatic annotation (unreviewed entries).

Sub-pathway: 5-phospho-alpha-D-ribose 1-diphosphate from D-ribose 5-phosphate (route I)
Step 1 of 1: ribose-phosphate diphosphokinase (EC 2.7.6.1). Genes: prs (N475_21745, A0A166VDX0)
  D-ribose 5-phosphate + ATP = 5-phospho-alpha-D-ribose 1-diphosphate + AMP + H(+) [RHEA:15609]

Not placed at a step:
Member: phosphopentomutase (EC 5.4.2.7). Genes: deoB (N475_05285, A0A166U9V1)
  2-deoxy-alpha-D-ribose 1-phosphate = 2-deoxy-D-ribose 5-phosphate [RHEA:27658]
  alpha-D-ribose 1-phosphate = D-ribose 5-phosphate [RHEA:18793]
